Organism: Oricola thermophila. Proteins placed by automatic annotation (unreviewed entries).

Sub-pathway: L-glutamate 5-semialdehyde from L-glutamate
Step 1 of 2: glutamate 5-kinase (EC 2.7.2.11). Genes: proB (HTY61_16830, A0A6N1VM10)
  L-glutamate + ATP = L-glutamyl 5-phosphate + ADP [RHEA:14877]
Step 2 of 2: glutamate-5-semialdehyde dehydrogenase (EC 1.2.1.41). Genes: proA (HTY61_16825, A0A6N1VGE0)
  L-glutamate 5-semialdehyde + phosphate + NADP(+) = L-glutamyl 5-phosphate + NADPH + H(+) [RHEA:19541]

Sub-pathway: L-proline from L-glutamate 5-semialdehyde
Step 1 of 1: pyrroline-5-carboxylate reductase (EC 1.5.1.2). Genes: proC (HTY61_12980, A0A6N1VED5), proC (HTY61_17010, A0A6N1VGW9)
  L-proline + NAD(+) = (S)-1-pyrroline-5-carboxylate + NADH + 2 H(+) [RHEA:14105]
  L-proline + NADP(+) = (S)-1-pyrroline-5-carboxylate + NADPH + 2 H(+) [RHEA:14109]

Pathway: L-proline biosynthesis (amino-acid biosynthesis) in Oricola thermophila.
